Prephenate biosynthesis in Penicillium nalgiovense

Class: Metabolic intermediate biosynthesis. Proteins placed by automatic annotation (unreviewed entries).

Sub-pathway: prephenate from chorismate
Step 1 of 1: chorismate mutase (EC 5.4.99.5). Genes: PENNAL_c0087G00741 (A0A1V6XEA5)
  chorismate = prephenate [RHEA:13897]
